# Lipid metabolism > fatty acid biosynthesis > endoplasmic reticulum-localized fatty acid elongase (FAE) system > fatty acid elongation complex > condensing enzyme activities

Organism: Chenopodium quinoa
Source: MapMan bin assignment (PLAZA 5.0)

Lipid metabolism > fatty acid biosynthesis > endoplasmic reticulum-localized fatty acid elongase (FAE) system > fatty acid elongation complex > condensing enzyme activities > 3-ketoacyl-CoA synthase (KCS) (33):
AUR62001851 AUR62006329 AUR62008987 AUR62009644 AUR62011061 AUR62016077 AUR62021286 AUR62024778 AUR62026367 AUR62026627 AUR62032347 AUR62032441 AUR62035224 AUR62041628 LOC110683750 LOC110696556 LOC110698456 LOC110701637 LOC110704154 LOC110705097 LOC110706036 LOC110706417 LOC110709069 LOC110710408 LOC110713540
LOC110714639 LOC110720412 LOC110720415 LOC110728195 LOC110729116 LOC110731643 LOC110732179 LOC110736048

Lipid metabolism > fatty acid biosynthesis > endoplasmic reticulum-localized fatty acid elongase (FAE) system > fatty acid elongation complex > condensing enzyme activities > condensing enzyme (ELO) (2):
- LOC110702533 (putative elongation of fatty acids protein DDB_G0272012)
- AUR62008021

Identifier: 5.1.6.1.4
Parent bin: Lipid metabolism > fatty acid biosynthesis > endoplasmic reticulum-localized fatty acid elongase (FAE) system > fatty acid elongation complex
Child terms with annotated genes: Lipid metabolism > fatty acid biosynthesis > endoplasmic reticulum-localized fatty acid elongase (FAE) system > fatty acid elongation complex > condensing enzyme activities > 3-ketoacyl-CoA synthase (KCS) (33); Lipid metabolism > fatty acid biosynthesis > endoplasmic reticulum-localized fatty acid elongase (FAE) system > fatty acid elongation complex > condensing enzyme activities > condensing enzyme (ELO) (2)
